Pathway: Endocrine resistance - Prionailurus bengalensis (leopard cat)
KEGG pathway pbg01522
Organism: Prionailurus bengalensis (leopard cat) (Eukaryotes > Animals > Mammals > Carnivora)
Projected from a reference pathway through KEGG orthologs, so not all of it need apply to this organism.
Class: Human Diseases > Drug resistance: antineoplastic

Endocrine therapy is a key treatment strategy to control or eradicate hormone-responsive breast cancer. The most commonly used endocrine therapy agents are selective estrogen receptor modulators (SERMs, e.g. tamoxifen), estrogen synthesis inhibitors (e.g. aromatase inhibitors (AIs) such as anastrozole, letrozole, and exemestane), and selective estrogen receptor down-regulators (SERDs, e.g. fulvestrant). However, resistance to these agents has become a major clinical obstacle. Mechanisms of endocrine resistance include loss of ER-alpha expression, altered expression of coactivators or coregulators that play a critical role in ER-mediated gene transcription, ligand-independent growth factor signaling cascades that activate kinases and ER-phosphorylation, altered availability of active tamoxifen metabolites regulated by drug-metabolizing enzymes, such as CYP2D6, and deregulation of the cell cycle and apoptotic machinery.

[Interactions and regulation (reference wiring, genes placed by orthology)]
- Endoxifen inhibits ESR1/ESR2.
- Fulvestrant (JAN/USP/INN) inhibits ESR1/ESR2.
- Estradiol-17beta has lost its interaction with ESR1/ESR2.
- ESR1/ESR2 binds NCOA3 group (NCOA3, MED1, CARM1, 122475124 [CARM1]).
- Estradiol-17beta activates GPER1.
- GPER1 activates 122467218 [GNAS]/122467219 [GNAS].
- 122467218 [GNAS]/122467219 [GNAS] activates SRC and ADCY1 group (ADCY1, ADCY2, ADCY3, ADCY4, ADCY5, ADCY6, ADCY7, ADCY8, ADCY9).
- SRC activates MMP2/MMP9.
- MMP2/MMP9 activates HBEGF.
- HBEGF activates HBEGF.
- HBEGF activates EGFR.
- EGFR activates SHC1 group (SHC1, SHC2, SHC3, SHC4) and PIK3CD group (PIK3CD, PIK3CA, PIK3CB, PIK3R3, PIK3R2, PIK3R1).
- SHC1 group activates GRB2.
- GRB2 activates SOS2/SOS1.
- SOS2/SOS1 activates HRAS/KRAS/NRAS.
- HRAS/KRAS/NRAS activates ARAF/BRAF/RAF1.
- ARAF/BRAF/RAF1 activates MAP2K1/MAP2K2 by phosphorylation.
- MAP2K1/MAP2K2 activates MAPK1/MAPK3 by phosphorylation.
- MAPK1/MAPK3 activates JUN and FOS by phosphorylation.
- PIK3CD group indirectly activates AKT1/AKT3/AKT2.
- AKT1/AKT3/AKT2 indirectly activates MTOR.
- MTOR activates RPS6KB2/RPS6KB1.
- RPS6KB2/RPS6KB1 activates NCOA3 group, ESR1/ESR2 and FOS/JUN/SP1 by phosphorylation.
- NCOA3 group binds FOS/JUN/SP1.
- ADCY1 group activates 3',5'-Cyclic AMP.
- 3',5'-Cyclic AMP activates PRKACB/PRKACA.
- PRKACB/PRKACA inhibits ARAF/BRAF/RAF1 by phosphorylation.
- PRKACB/PRKACA activates ESR1/ESR2, NCOA3 group, FOS/JUN/SP1 and RPS6KB2/RPS6KB1 by phosphorylation.
- ESR1/ESR2 binds NCOR1.
- IGF1 activates IGF1R.
- IGF1R activates SHC1 group and PIK3CD group.
- GPER1 binds PTK2 and SRC.
- PTK2 binds SRC.
- PTK2 activates PIK3CD group.
- Tamoxifen (INN) activates GPER1.
- ERBB2 activates SHC1 group and PIK3CD group.
- NCOA3 group binds SRC.
- SRC activates ESR1/ESR2, NCOA3 group and FOS/JUN/SP1 by phosphorylation.
- MAPK12 group (MAPK12, MAPK11, MAPK14, MAPK13) activates ESR1/ESR2, NCOA3 group and FOS/JUN/SP1 by phosphorylation.
- JAG1/JAG2 activates NOTCH1 group (NOTCH1, NOTCH2, NOTCH3, NOTCH4, 122489351 [NOTCH4], 122489356 [NOTCH4], 122489360 [NOTCH4]).
- BCL2 inhibits BAX, BAD and BIK.
- MAPK10/MAPK9/MAPK8 activates ESR1/ESR2, NCOA3 group and FOS/JUN/SP1 by phosphorylation.
- MDM2 inhibits TP53.
- TP53 activates 122475137 [CDKN2A], CDKN2C, CDKN1A and CDKN1B.
- CDKN1A inhibits CDK4.
- CDK4 inhibits RB1.
- RB1 inhibits E2F1/E2F2/E2F3.
- 122475137 [CDKN2A] inhibits CDK4.
- CDKN1B inhibits CDK4.
- CDKN2C inhibits CDK4.
- CCND1 activates CDK4.
- DLL4/DLL1/DLL3 activates NOTCH1 group.

[Genes]
- PIK3CD (122482064): phosphatidylinositol 4,5-bisphosphate 3-kinase catalytic subunit delta isoform isoform X1 [K00922; EC 2.7.1.153]
- PIK3CA (122491710): phosphatidylinositol 4,5-bisphosphate 3-kinase catalytic subunit alpha isoform [K00922; EC 2.7.1.153]
- PIK3CB (122491934): LOW QUALITY PROTEIN: phosphatidylinositol 4,5-bisphosphate 3-kinase catalytic subunit beta isoform [K00922; EC 2.7.1.153]
- MMP2 (122494216): 72 kDa type IV collagenase [K01398; EC 3.4.24.24]
- MMP9 (122467326): matrix metalloproteinase-9 [K01403; EC 3.4.24.35]
- CDK4 (122473830): cyclin-dependent kinase 4 isoform X1 [K02089; EC 2.7.11.22]
- BAD (122483950): bcl2-associated agonist of cell death [K02158]
- BAX (122494846): apoptosis regulator BAX isoform X1 [K02159]
- BCL2 (122470833): apoptosis regulator Bcl-2 [K02161]
- NOTCH1 (122474354): neurogenic locus notch homolog protein 1 [K02599]
- PIK3R3 (122480440): phosphatidylinositol 3-kinase regulatory subunit gamma [K02649]
- PIK3R2 (122487093): phosphatidylinositol 3-kinase regulatory subunit beta [K02649]
- PIK3R1 (122489641): phosphatidylinositol 3-kinase regulatory subunit alpha isoform X1 [K02649]
- HRAS (122484176): GTPase HRas isoform X1 [K02833]
- SOS2 (122469065): son of sevenless homolog 2 isoform X1 [K03099]
- SOS1 (122497238): son of sevenless homolog 1 isoform X1 [K03099]
- GPER1 (122471201): G-protein coupled estrogen receptor 1 [K04246]
- PRKACB (122480698): cAMP-dependent protein kinase catalytic subunit beta isoform X1 [K04345; EC 2.7.11.11]
- PRKACA (122486980): cAMP-dependent protein kinase catalytic subunit alpha isoform X1 [K04345; EC 2.7.11.11]
- EGFR (122487677): LOW QUALITY PROTEIN: epidermal growth factor receptor [K04361; EC 2.7.10.1]
- GRB2 (122485897): growth factor receptor-bound protein 2 [K04364]
- BRAF (122488405): serine/threonine-protein kinase B-raf isoform X1 [K04365; EC 2.7.11.1]
- RAF1 (122487521): LOW QUALITY PROTEIN: RAF proto-oncogene serine/threonine-protein kinase [K04366; EC 2.7.11.1]
- MAP2K1 (122468485): dual specificity mitogen-activated protein kinase kinase 1 isoform X1 [K04368; EC 2.7.12.2]
- MAP2K2 (122486708): dual specificity mitogen-activated protein kinase kinase 2 isoform X1 [K04369; EC 2.7.12.2]
- MAPK1 (122470517): mitogen-activated protein kinase 1 [K04371; EC 2.7.11.24]
- MAPK3 (122471493): mitogen-activated protein kinase 3 isoform X1 [K04371; EC 2.7.11.24]
- FOS (122469346): proto-oncogene c-Fos [K04379]
- MAPK10 (122478691): mitogen-activated protein kinase 10 isoform X1 [K04440; EC 2.7.11.24]
- MAPK9 (122485896): mitogen-activated protein kinase 9 isoform X1 [K04440; EC 2.7.11.24]
- MAPK8 (122492960): mitogen-activated protein kinase 8 isoform X1 [K04440; EC 2.7.11.24]
- MAPK12 (122472987): mitogen-activated protein kinase 12 [K04441; EC 2.7.11.24]
- MAPK11 (122472989): mitogen-activated protein kinase 11 isoform X1 [K04441; EC 2.7.11.24]
- MAPK14 (122490348): mitogen-activated protein kinase 14 isoform X1 [K04441; EC 2.7.11.24]
- MAPK13 (122490350): mitogen-activated protein kinase 13 isoform X1 [K04441; EC 2.7.11.24]
- JUN (122480569): transcription factor AP-1 [K04448]
- TP53 (122484900): cellular tumor antigen p53 isoform X1 [K04451]
- AKT1 (122469592): RAC-alpha serine/threonine-protein kinase isoform X1 [K04456; EC 2.7.11.1]
- AKT3 (122476061): RAC-gamma serine/threonine-protein kinase isoform X1 [K04456; EC 2.7.11.1]
- AKT2 (122494042): RAC-beta serine/threonine-protein kinase isoform X1 [K04456; EC 2.7.11.1]
- CCND1 (122484101): G1/S-specific cyclin-D1 [K04503]
- 122467218: guanine nucleotide-binding protein G(s) subunit alpha isoform X1 [K04632]
- 122467219: neuroendocrine secretory protein 55 [K04632]
- NCOR1 (122485002): nuclear receptor corepressor 1 isoform X1 [K04650]
- SP1 (122473480): transcription factor Sp1 [K04684]
- RPS6KB2 (122484054): ribosomal protein S6 kinase beta-2 isoform X1 [K04688; EC 2.7.11.1]
- RPS6KB1 (122485296): ribosomal protein S6 kinase beta-1 isoform X1 [K04688; EC 2.7.11.1]
- ERBB2 (122485481): receptor tyrosine-protein kinase erbB-2 isoform X1 [K05083; EC 2.7.10.1]
- IGF1R (122468290): insulin-like growth factor 1 receptor [K05087; EC 2.7.10.1]
- IGF1 (122472604): insulin-like growth factor I isoform X1 [K05459]
- ABCB11 (122481421): ATP-binding cassette, subfamily B (MDR/TAP), member 11 [K05664]
- SRC (122496297): proto-oncogene tyrosine-protein kinase Src isoform X1 [K05704; EC 2.7.10.2]
- PTK2 (122495851): focal adhesion kinase 1 isoform X1 [K05725; EC 2.7.10.2]
- 122475124: histone-arginine methyltransferase CARM1-like [K05931; EC 2.1.1.319]
- CARM1 (122486877): LOW QUALITY PROTEIN: histone-arginine methyltransferase CARM1 [K05931; EC 2.1.1.319]
- DLL4 (122468755): delta-like protein 4 [K06051]
- DLL1 (122490204): delta-like protein 1 isoform X1 [K06051]
- DLL3 (122494057): delta-like protein 3 [K06051]
- JAG1 (122496572): protein jagged-1 [K06052]
- SHC1 (122476583): SHC-transforming protein 1 isoform X1 [K06279]
- RB1 (122482016): retinoblastoma-associated protein [K06618]
- E2F3 (122489188): transcription factor E2F3 [K06620]
- 122475137: cyclin-dependent kinase inhibitor 2A-like isoform X1 [K06621]
- CDKN2C (122482154): cyclin-dependent kinase 4 inhibitor C [K06622]
- CDKN1B (122473385): cyclin-dependent kinase inhibitor 1B [K06624]
- CDKN1A (122489448): cyclin-dependent kinase inhibitor 1 [K06625]
- MDM2 (122474007): E3 ubiquitin-protein ligase Mdm2 isoform X1 [K06643; EC 2.3.2.27]
- MTOR (122479919): serine/threonine-protein kinase mTOR isoform X1 [K07203; EC 2.7.11.1]
- KRAS (122473961): GTPase KRas [K07827]
- NRAS (122480981): GTPase NRas [K07828]
- ADCY1 (122487650): adenylate cyclase type 1 isoform X1 [K08041; EC 4.6.1.1]
- ADCY2 (122495529): adenylate cyclase type 2 isoform X1 [K08042; EC 4.6.1.1]
- ADCY3 (122497386): adenylate cyclase type 3 isoform X1 [K08043; EC 4.6.1.1]
- ADCY4 (122468944): adenylate cyclase type 4 isoform X1 [K08044; EC 4.6.1.1]
- ADCY5 (122491521): adenylate cyclase type 5 [K08045; EC 4.6.1.1]
- ADCY6 (122472335): adenylate cyclase type 6 isoform X1 [K08046; EC 4.6.1.1]
- ADCY7 (122494184): adenylate cyclase type 7 isoform X1 [K08047; EC 4.6.1.1]
- ADCY8 (122495819): adenylate cyclase type 8 isoform X1 [K08048; EC 4.6.1.1]
- ADCY9 (122471737): adenylate cyclase type 9 [K08049; EC 4.6.1.1]
- HBEGF (122481122): proheparin-binding EGF-like growth factor [K08523]
- ESR1 (122490107): estrogen receptor [K08550]
- ESR2 (122469204): estrogen receptor beta [K08551]
- ARAF (122477714): serine/threonine-protein kinase A-Raf [K08845; EC 2.7.11.1]
- E2F2 (122480087): transcription factor E2F2 [K09389]
- NCOA3 (122467298): nuclear receptor coactivator 3 isoform X1 [K11256; EC 2.3.1.48]
- MED1 (122485472): mediator of RNA polymerase II transcription subunit 1 [K15144]
- SHC2 (122486600): SHC-transforming protein 2 [K17447]
- SHC3 (122475305): SHC-transforming protein 3 [K17448]
- SHC4 (122468671): SHC-transforming protein 4 [K17449]
- E2F1 (122496358): transcription factor E2F1 [K17454]
- BIK (122472864): Bcl-2-interacting killer [K18452]
- NOTCH2 (122481027): neurogenic locus notch homolog protein 2 [K20994]
- NOTCH3 (122487026): neurogenic locus notch homolog protein 3 [K20995]
- NOTCH4 (122478251): neurogenic locus notch homolog protein 4 [K20996]
- 122489351: LOW QUALITY PROTEIN: neurogenic locus notch homolog protein 4-like [K20996]
- 122489356: LOW QUALITY PROTEIN: neurogenic locus notch homolog protein 4-like [K20996]
- 122489360: LOW QUALITY PROTEIN: neurogenic locus notch homolog protein 4-like [K20996]
- JAG2 (122469603): protein jagged-2 isoform X1 [K21635]

[Related pathways]
- Drug metabolism - cytochrome P450; MAPK signaling pathway; cAMP signaling pathway; Cell cycle; PI3K-Akt signaling pathway; Apoptosis; Notch signaling pathway; Ovarian steroidogenesis
